Glycerophospholipid metabolism in Spiribacter aquaticus

Class: Membrane lipid metabolism. Proteins placed by automatic annotation (unreviewed entries).

Member: glycerol-3-phosphate dehydrogenase [NAD(P)(+)] (EC 1.1.1.94); glycerol-3-phosphate dehydrogenase (NAD(+)) (EC 1.1.1.8). Genes: gpsA (FPL11_01085, A0A557RMJ6)
  sn-glycerol 3-phosphate + NAD(+) = dihydroxyacetone phosphate + NADH + H(+) [RHEA:11092]
  sn-glycerol 3-phosphate + NADP(+) = dihydroxyacetone phosphate + NADPH + H(+) [RHEA:11096]
